A KEGG organism pathway
Organism: Williamsia herbipolensis (Prokaryotes > Bacteria > Actinomycetota > Williamsia)
The steps and any description are KEGG's general ones. This genome's genes are matched to them by orthology.

## Reactions
  3-Hydroxy-3-(4-methylpent-3-en-1-yl)glutaryl-CoA => 7-Methyl-3-oxo-6-octenoyl-CoA. 3-Hydroxy-3-(4-methylpent-3-en-1-yl)glutaryl-CoA <=> 7-Methyl-3-oxo-6-octenoyl-CoA + Acetate (R08090, EC 4.1.3.4). Catalysed by hydroxymethylglutaryl-CoA lyase: OG579_06215.
  7-Methyl-3-oxo-6-octenoyl-CoA => 5-Methylhex-4-enoyl-CoA. 7-Methyl-3-oxo-6-octenoyl-CoA + CoA <=> 5-Methylhex-4-enoyl-CoA + Acetyl-CoA (R08091, EC 2.3.1.16). Catalysed by acetyl-CoA acyltransferase: OG579_19360.
  (2E)-5-Methylhexa-2,4-dienoyl-CoA => 3-Hydroxy-5-methylhex-4-enoyl-CoA. (2E)-5-Methylhexa-2,4-dienoyl-CoA + H2O <=> 3-Hydroxy-5-methylhex-4-enoyl-CoA (R08093, EC 4.2.1.17). Catalysed by enoyl-CoA hydratase: OG579_05745; 3-hydroxyacyl-CoA dehydrogenase / enoyl-CoA hydratase / 3-hydroxybutyryl-CoA epimerase: OG579_10995.
  3-Hydroxy-5-methylhex-4-enoyl-CoA => 5-Methyl-3-oxo-4-hexenoyl-CoA. 3-Hydroxy-5-methylhex-4-enoyl-CoA + NAD+ <=> 5-Methyl-3-oxo-4-hexenoyl-CoA + NADH + H+ (R08094, EC 1.1.1.35). Catalysed by 3-hydroxyacyl-CoA dehydrogenase / enoyl-CoA hydratase / 3-hydroxybutyryl-CoA epimerase: OG579_10995.
  5-Methyl-3-oxo-4-hexenoyl-CoA => 3-Methylcrotonyl-CoA. 5-Methyl-3-oxo-4-hexenoyl-CoA + CoA <=> 3-Methylcrotonyl-CoA + Acetyl-CoA (R08095, EC 2.3.1.16). Catalysed by acetyl-CoA acyltransferase: OG579_19360.
  cis-2-Methyl-5-isopropylhexa-2,5-dienoyl-CoA => 3-Hydroxy-2,6-dimethyl-5-methylene-heptanoyl-CoA. cis-2-Methyl-5-isopropylhexa-2,5-dienoyl-CoA + H2O <=> 3-Hydroxy-2,6-dimethyl-5-methylene-heptanoyl-CoA (R06411, EC 4.2.1.17). Catalysed by enoyl-CoA hydratase: OG579_05745; 3-hydroxyacyl-CoA dehydrogenase / enoyl-CoA hydratase / 3-hydroxybutyryl-CoA epimerase: OG579_10995.
  trans-2-Methyl-5-isopropylhexa-2,5-dienoyl-CoA => 3-Hydroxy-2,6-dimethyl-5-methylene-heptanoyl-CoA. trans-2-Methyl-5-isopropylhexa-2,5-dienoyl-CoA + H2O <=> 3-Hydroxy-2,6-dimethyl-5-methylene-heptanoyl-CoA (R06412, EC 4.2.1.17). Catalysed by enoyl-CoA hydratase: OG579_05745; 3-hydroxyacyl-CoA dehydrogenase / enoyl-CoA hydratase / 3-hydroxybutyryl-CoA epimerase: OG579_10995.

Name of this pathway: Pinene, camphor and geraniol degradation - Williamsia herbipolensis
KEGG pathway whr00907
Class: Metabolism > Metabolism of terpenoids and polyketides
